Organism: Moesziomyces aphidis. Proteins placed by automatic annotation (unreviewed entries).

Sub-pathway: 2-hydroxy-3-oxobutyl phosphate from D-ribulose 5-phosphate
Step 1 of 1: 3,4-dihydroxy-2-butanone-4-phosphate synthase (EC 4.1.99.12). Genes: PaG_06316 (W3VE23)
  D-ribulose 5-phosphate = (2S)-2-hydroxy-3-oxobutyl phosphate + formate + H(+) [RHEA:18457]

Sub-pathway: riboflavin from 2-hydroxy-3-oxobutyl phosphate and 5-amino-6-(D-ribitylamino)uracil
Step 1 of 2: 6,7-dimethyl-8-ribityllumazine synthase (EC 2.5.1.78). Genes: PaG_03555 (W3VMH4)
  (2S)-2-hydroxy-3-oxobutyl phosphate + 5-amino-6-(D-ribitylamino)uracil = 6,7-dimethyl-8-(1-D-ribityl)lumazine + phosphate + 2 H2O + H(+) [RHEA:26152]

Pathway: riboflavin biosynthesis (cofactor biosynthesis) in Moesziomyces aphidis.
